D-ribose degradation in Agromyces badenianii

Class: Carbohydrate metabolism. Proteins placed by automatic annotation (unreviewed entries).

Sub-pathway: D-ribose 5-phosphate from beta-D-ribopyranose
Step 2 of 2: ribokinase (EC 2.7.1.15). Genes: rbsK (DCE93_00260, A0A2S0WSJ1), rbsK (DCE93_13525, A0A2S0WYU8)
  D-ribose + ATP = D-ribose 5-phosphate + ADP + H(+) [RHEA:13697]
